vernolate biosynthesis I

Organism: Cannabis sativa Purple Kush
Source: Csativa_pkCyc enzyme list, placed on PMN pathways by enzyme name (computationally predicted pathway/genome database)

Identifier: PWY-6014
Synonyms: vernolic acid biosynthesis I
Pathway class: Vernolate Biosynthesis
Linked pathways: a [glycerolipid]-linoleate -> linoleate biosynthesis I (plants)
Evidence in the reference record: computational

Summary (from the reference record of this pathway):
Vernolic acid is an unusual fatty acid containing an epoxy bond. It was found in high concentration in seed oils of the Vernonia sp, Crepis palaestina as well as Euphorbia lagascae (from 60 up to 75%). Epoxy fatty acids are widely used as plastisizers. Divergent classes of enzymes have been reported to catalyze the synthesis of vernolic acid from linoleic acid. In developing seeds of Euphorbia lagascae, the epoxidation reaction can be catalyzed by a cytochrome P450 which acts on linoleic acid bound to phosphatidylcholine [PMID 8489257] as well as on free linoleic acids [PMID 8267615]. A peroxygenase was also reported in this plant to epoxidize free linoleic acid to vernolic acid [PMID 8267615]. In contrast, in Crepis palaestina, a fatty acid desaturase-like enzyme is involved [PMID 9572738].

Reactions in order:
1. a [glycerolipid]-linoleate + 2 ferrocytochrome b5 + dioxygen + 2 H+ => a [glycerolipid]-vernolate + 2 ferricytochrome b5 + H2O (EC 1.14.18; RXN-9703)
   enzyme: linoleate 12-epoxygenase, encoded by PK18910.1, PK26853.1

Genes (2): PK18910.1, PK26853.1
